Gut microbiome atlas model msp_0566: Pyrimidine metabolism
Organism: unclassified Clostridiales 5 (metagenomic species pangenome msp_0566)
39 reactions.
The model file names no subsystems; reactions are grouped by the subsystem or pathway that their identifiers have in BiGG, VMH, KEGG or MetaCyc, so a group may be only a fragment of its pathway.

reaction | equation | compartment | EC | gene rule | PMID
rxn00363: Cytidine-5'-monophosphate phosphohydrolase | H2O + CMP => Phosphate + H+ + Cytidine | cytosol | 3.1.3.5, 3.1.3.5 | - | -
rxn00365: ATP:cytidine 5'-phosphotransferase | ATP + Cytidine => ADP + CMP | cytosol | 2.7.1.48 | - | -
rxn00368: UTP:cytidine 5'-phosphotransferase | UTP + Cytidine => UDP + CMP | cytosol | 2.7.1.48 | - | -
rxn00369: GTP:cytidine 5'-phosphotransferase | GTP + Cytidine => GDP + CMP | cytosol | 2.7.1.48 | - | -
rxn00707: ITP:cytidine 5'-phosphotransferase | ITP + Cytidine => CMP + IDP | cytosol | 2.7.1.48 | - | -
rxn01368: Cytidine aminohydrolase | H2O + H+ + Cytidine => NH3 + Uridine | cytosol | 3.5.4.5 | - | -
rxn00709: ATP:uridine 5'-phosphotransferase | ATP + Uridine => ADP + UMP | cytosol | 2.7.1.48 | - | -
rxn00119: ATP:nucleoside-phosphate phosphotransferase | ATP + UMP <=> ADP + UDP | cytosol | 2.7.4.4, 2.7.4.14, 2.7.4.22, 2.7.4.- | - | -
rxn00708: Uridine 5'-monophosphate phosphohydrolase | H2O + UMP => Phosphate + H+ + Uridine | cytosol | 3.1.3.5, 3.1.3.5 | - | -
rxn00712: UTP:uridine 5'-phosphotransferase | UTP + Uridine => UDP + UMP | cytosol | 2.7.1.48 | - | -
rxn00713: GTP:uridine 5'-phosphotransferase | GTP + Uridine => GDP + UMP | cytosol | 2.7.1.48 | - | -
rxn00715: ITP:uridine 5'-phosphotransferase | ITP + Uridine => IDP + UMP | cytosol | 2.7.1.48 | - | -
rxn01370: dGTP:uridine 5'-phosphotransferase | dGTP + Uridine => UMP + dGDP | cytosol | 2.7.1.48 | - | -
rxn01679: dUTP:uridine 5'-phosphotransferase | Uridine + dUTP => UMP + dUDP | cytosol | 2.7.1.48 | - | -
rxn01517: ATP:dTMP phosphotransferase | ATP + dUMP <=> ADP + dUDP | cytosol | 2.7.4.4, 2.7.4.9 | - | -
rxn01510: dGTP:cytidine 5'-phosphotransferase | dGTP + Cytidine => CMP + dGDP | cytosol | 2.7.1.48 | - | -
rxn01706: dUTP:cytidine 5'-phosphotransferase | dUTP + Cytidine => CMP + dUDP | cytosol | 2.7.1.48 | - | -
rxn00364: ATP:CMP phosphotransferase | ATP + CMP <=> ADP + CDP | cytosol | 2.7.4.14 | - | -
rxn00410: UTP:ammonia ligase(ADP-forming) | ATP + NH3 + UTP <=> ADP + Phosphate + CTP + 2 H+ | cytosol | 6.3.4.2 | - | -
rxn00412: UTP:ammonia ligase(ADP-forming) | H2O + ATP + L-Glutamine + UTP => ADP + Phosphate + L-Glutamate + CTP + 2 H+ | cytosol | 6.3.4.2 | - | -
rxn00414: Carbon-dioxide:L-glutamine amido-ligase (ADP-forming, | H2O + 2 ATP + L-Glutamine + H2CO3 => 2 ADP + Phosphate + L-Glutamate + H+ + Carbamoylphosphate | cytosol | 6.3.5.5 | - | -
rxn01018: Carbamoyl-phosphate:L-aspartate carbamoyltransferase | L-Aspartate + Carbamoylphosphate => Phosphate + 2 H+ + N-Carbamoyl-L-aspartate | cytosol | 2.1.3.2 | - | -
rxn01465: (S)-Dihydroorotate amidohydrolase | H2O + S-Dihydroorotate <=> H+ + N-Carbamoyl-L-aspartate | cytosol | 3.5.2.3 | - | -
rxn01361: (S)-Dihydroorotate:(acceptor) oxidoreductase | NADH + H+ + Orotate => NAD + S-Dihydroorotate | cytosol | 1.3.1.14, 1.3.99.11, 1.3.3.2 | - | -
rxn01362: Orotidine-5'-phosphate:pyrophosphate phosphoribosyltransferase | PRPP + Orotate => PPi + Orotidylic acid | cytosol | 2.4.2.10 | - | -
rxn01513: ATP:dTMP phosphotransferase | ATP + dTMP <=> ADP + dTDP | cytosol | 2.7.4.12, 2.7.4.9 | - | -
rxn01800: Deoxycytidine aminohydrolase | H2O + H+ + Deoxycytidine => NH3 + Deoxyuridine | cytosol | 3.5.4.14, 3.5.4.5 | - | -
rxn01518: ATP:deoxyuridine 5'-phosphotransferase | ATP + Deoxyuridine => ADP + dUMP | cytosol | 2.7.1.21 | - | -
rxn01521: 5'-nucleotidase (dUMP) | H2O + dUMP => Phosphate + H+ + Deoxyuridine | cytosol | 3.1.3.5, 3.1.3.5 | - | -
rxn01799: deoxyuridine:orthophosphate 2-deoxy-D-ribosyltransferase | Phosphate + H+ + Deoxyuridine <=> Uracil + deoxyribose-1-phosphate | cytosol | 2.4.2.1, 2.4.2.4, 2.4.2.23, 2.4.2.2 | - | -
rxn00776: Uracil hydro-lyase (adding D-ribose 5-phosphate) | Uracil + ribose-5-phosphate => H2O + Pseudouridine 5'-phosphate | cytosol | 4.2.1.70 | - | -
rxn02375: ATP:pseudouridine 5'-phosphotransferase | ATP + Pseudouridine => ADP + Pseudouridine 5'-phosphate | cytosol | 2.7.1.83 | - | -
rxn02522: 2',3'-Cyclic UMP 3'-nucleotidohydrolase | H2O + 2',3'-Cyclic UMP => 3'-UMP | cytosol | 3.1.4.16 | - | -
rxn01367: Uridine 3'-monophosphate phosphohydrolase | H2O + 3'-UMP => Phosphate + H+ + Uridine | cytosol | 3.1.3.6 | - | -
rxn02762: 2',3'-Cyclic CMP 3'-nucleotidohydrolase | H2O + 2',3'-Cyclic CMP => 3'-CMP | cytosol | 3.1.4.16 | - | -
rxn01704: Cytidine 3'-phosphate phosphohydrolase | H2O + 3'-CMP => Phosphate + H+ + Cytidine | cytosol | 3.1.3.6 | - | -
rxn05236: Ribonucleotide reductase: UTP | UTP + trdrd => H2O + dUTP + trdox | cytosol | 1.17.4.2 | - | -
rxn01519: dUTP nucleotidohydrolase | H2O + dUTP => PPi + dUMP | cytosol | 3.6.1.19, 3.6.1.23 | - | -
rxn05289: TRDR | NADP + trdrd => NADPH + H+ + trdox | cytosol | 1.6.4.5, 1.8.1.9 | - | -